Allantoin Degradation (Anaerobic) (SMP0477843, PW499463)

Organism: Barnesiella intestinihominis YIT 11860
Category: Metabolite Pathway / Metabolic
Propagated by homology from SMP0002064

Summary:
Allantoin can be degraded in anaerobic conditions. The first step involves allantoin being degraded by an allantoinase resulting in an allantoate. This compound in turn is metabolized by reacting with water and 2 hydrogen ions through an allantoate amidohydrolase resulting in the release of a carbon dioxide, ammonium and an S-ureidoglycine. The latter compund is further degrades through a S-ureidoglycine aminohydrolase resulting in the release of an ammonium and an S-ureidoglycolate. S-ureidoglycolate can be metabolized into oxalurate by two different reactions. The first reactions involves a NAD driven ureidoglycolate dehydrogenase resulting in the release of a hydrogen ion , an NADH and a oxalurate. On the other hand S-ureidoglycolate can react with NADP resulting in the release of an NADPH, a hydroge ion and an oxalurate. It is hypothesized that oxalurate can interact with a phosphate and release a a carbamoyl phosphate and an oxamate. The carbamoyl phosphate can be further degraded by reacting with an ADP, and a hydrogen ion through a carbamate kinase resulting in the release of an ammonium , ATP and carbon dioxide

Genes in the diagram:
HMPREF9448_02308, HMPREF9448_02109, HMPREF9448_01406, HMPREF9448_00181, HMPREF9448_02192

Compounds and other labels in the diagram:
(S)-(+)-allantoin; (S)-Ureidoglycolic acid; Adenosine diphosphate; Adenosine triphosphate; Allantoic acid; Ammonium; Carbamoyl phosphate; Carbon dioxide; Hydrogen Ion; NAD; NADH; NAD  H+; NADP; NADPH; Oxalureate; Oxamate; Phosphate; Protein; S-ureidoglycine; Water